MapMan bin: RNA biosynthesis > transcriptional regulation > transcription factor (bHLH)
Species: Trifolium pratense
Database: MapMan bin assignment (PLAZA 5.0)
Identifier: 15.5.30
Parent bin: RNA biosynthesis > transcriptional regulation

Genes assigned to this bin (168):
TPR.G10008, TPR.G10026, TPR.G1044, TPR.G10811, TPR.G11209, TPR.G11549, TPR.G11698, TPR.G11700, TPR.G11734, TPR.G11878, TPR.G12240, TPR.G12404, TPR.G12412, TPR.G12665, TPR.G12728, TPR.G12755, TPR.G12828, TPR.G12931, TPR.G13081, TPR.G13416, TPR.G13648, TPR.G13920, TPR.G13927, TPR.G13933, TPR.G14747,
TPR.G15013, TPR.G15174, TPR.G1572, TPR.G15864, TPR.G15885, TPR.G16079, TPR.G16459, TPR.G16512, TPR.G1653, TPR.G16885, TPR.G17152, TPR.G17294, TPR.G17394, TPR.G17418, TPR.G17435, TPR.G17462, TPR.G18437, TPR.G19067, TPR.G19082, TPR.G19089, TPR.G19138, TPR.G19144, TPR.G19155, TPR.G19162, TPR.G19623,
TPR.G19646, TPR.G1979, TPR.G20013, TPR.G20237, TPR.G20582, TPR.G21029, TPR.G21581, TPR.G21589, TPR.G21726, TPR.G22181, TPR.G22418, TPR.G22421, TPR.G22422, TPR.G22424, TPR.G22425, TPR.G22428, TPR.G22430, TPR.G22479, TPR.G22722, TPR.G22933, TPR.G23254, TPR.G23488, TPR.G23515, TPR.G23528, TPR.G23841,
TPR.G24207, TPR.G2429, TPR.G25359, TPR.G25408, TPR.G25651, TPR.G25926, TPR.G26013, TPR.G26014, TPR.G2609, TPR.G26550, TPR.G26563, TPR.G26585, TPR.G26734, TPR.G2708, TPR.G27109, TPR.G27125, TPR.G27495, TPR.G2753, TPR.G27687, TPR.G27757, TPR.G27903, TPR.G28030, TPR.G28075, TPR.G28211, TPR.G28783,
TPR.G29162, TPR.G29424, TPR.G29767, TPR.G29981, TPR.G30158, TPR.G30432, TPR.G30664, TPR.G30707, TPR.G30798, TPR.G30800, TPR.G32141, TPR.G32716, TPR.G33122, TPR.G33231, TPR.G3326, TPR.G33290, TPR.G33319, TPR.G33674, TPR.G33819, TPR.G34729, TPR.G34901, TPR.G3496, TPR.G35976, TPR.G36836, TPR.G36845,
TPR.G37072, TPR.G37167, TPR.G37301, TPR.G3790, TPR.G3799, TPR.G38217, TPR.G38322, TPR.G38452, TPR.G38701, TPR.G39035, TPR.G39043, TPR.G39186, TPR.G40159, TPR.G40216, TPR.G40240, TPR.G40679, TPR.G4257, TPR.G4747, TPR.G4765, TPR.G4794, TPR.G4895, TPR.G5348, TPR.G5381, TPR.G5750, TPR.G6023,
TPR.G6351, TPR.G6414, TPR.G6589, TPR.G6850, TPR.G707, TPR.G7378, TPR.G7483, TPR.G7566, TPR.G7574, TPR.G8316, TPR.G8400, TPR.G8753, TPR.G8830, TPR.G8904, TPR.G9117, TPR.G9240, TPR.G9504, TPR.G9823
